NAD(+) biosynthesis in Jhaorihella thermophila

Class: Cofactor biosynthesis. Proteins placed by automatic annotation (unreviewed entries).

Sub-pathway: nicotinate D-ribonucleotide from nicotinate
Step 1 of 1: nicotinate phosphoribosyltransferase (EC 6.3.4.21). Genes: pncB (SAMN05421751_105221, A0A1H5V9X4)
  5-phospho-alpha-D-ribose 1-diphosphate + nicotinate + ATP + H2O = nicotinate beta-D-ribonucleotide + ADP + phosphate + diphosphate [RHEA:36163]

Sub-pathway: deamido-NAD(+) from nicotinate D-ribonucleotide
Step 1 of 1: nicotinate-nucleotide adenylyltransferase (EC 2.7.7.18). Genes: nadD (SAMN05421751_101193, A0A1H5RVQ8)
  nicotinate beta-D-ribonucleotide + ATP + H(+) = deamido-NAD(+) + diphosphate [RHEA:22860]

Sub-pathway: NAD(+) from deamido-NAD(+) (L-Gln route)
Step 1 of 1: NAD(+) synthase (glutamine-hydrolyzing) (EC 6.3.5.1). Genes: nadE (SAMN05421751_101179, A0A1H5RUX4)
  deamido-NAD(+) + L-glutamine + ATP + H2O = L-glutamate + AMP + diphosphate + NAD(+) + H(+) [RHEA:24384]

Sub-pathway: quinolinate from L-kynurenine
Step 2 of 3: kynureninase (EC 3.7.1.3). Genes: kynU (SAMN05421751_10933, A0A1H5WV19)
  L-kynurenine + H2O = anthranilate + L-alanine + H(+) [RHEA:16813]
  3-hydroxy-L-kynurenine + H2O = 3-hydroxyanthranilate + L-alanine + H(+) [RHEA:25143]
